XMP biosynthesis via de novo pathway in Luteimonas gilva

Class: Purine metabolism. Proteins placed by automatic annotation (unreviewed entries).

Sub-pathway: XMP from IMP
Step 1 of 1: IMP dehydrogenase (EC 1.1.1.205). Genes: guaB (FCE95_03155, A0A4U5K2W7)
  IMP + NAD(+) + H2O = XMP + NADH + H(+) [RHEA:11708]
